# Nucleocytoplasmic transport - Neurospora crassa
KEGG pathway ncr03013
Organism: Neurospora crassa (Eukaryotes > Fungi > Ascomycetes > Sordariomycetes)
Projected from a reference pathway through KEGG orthologs, so not all of it need apply to this organism.
Class: Genetic Information Processing > Translation

The exchange of molecules between the nucleus and cytoplasm is mediated through nuclear pore complexes (NPCs) embedded in the nuclear envelope. The NPC is composed of highly conserved, distinct structural modules: the inner pore ring, the cytoplasmic and nuclear rings as well as the cytoplasmic filaments and the nuclear basket. Nuclear transport receptors (e.g. importins and exportins) mediate translocation of cargos through the NPC. Cargo proteins harbouring a nuclear export signal (NES) bind to exportins and Ran-GTP to form an export complex in the nucleoplasm. Nuclear export of bulk mRNA is provided by the non-karyopherin transport proteins TAP-p15 in a Ran-GTP-independent manner. Several EJC factors are known to function in mRNA export.

## Genes
* gle-1 (NCU01198): gle-1 protein [K18723]
* NCU01160: ATP-dependent RNA helicase dbp-5 [K18655; EC 5.6.2.7]
* NCU04288: Poly(A)+ RNA export protein [K14298]
* NCU04784: hypothetical protein [K14297]
* NCU03207: ran GTPase activating protein 1 [K14319]
* NCU04302: ubiquitin-conjugating enzyme E [K10577]
* NCU02742: hypothetical protein [K14303]
* NCU04063: protein transporter sec-13 [K14004]
* NCU09814: hypothetical protein [K14301]
* NCU04007: hypothetical protein [K14300]
* NCU04376: hypothetical protein [K14299]
* NCU09062: hypothetical protein [K25129]
* NCU02808: hypothetical protein [K14306]
* NCU07655: hypothetical protein [K14307]
* NCU02473: nucleoporin Nup44 [K14308]
* NCU00273: hypothetical protein [K14310]
* NCU00199: hypothetical protein [K14311]
* NCU04463: non-repetitive nucleoporin [K14312]
* NCU01702: nuclear pore protein [K14309]
* NCU06776: hypothetical protein [K14315]
* NCU10747: hypothetical protein [K18725]
* NCU06674: hypothetical protein [K18724]
* NCU06968: hypothetical protein [K20724]
* NCU04059: hypothetical protein [K09291]
* NCU01249: importin alpha subunit [K15042]
* NCU02011: importin subunit beta-1 [K14293]
* NCU03690: importin beta-2 subunit [K18752]
* NCU06355: karyopherin [K15436]
* NCU05650: karyopherin Kap123 [K20221]
* NCU02357: importin subunit beta-3 [K20222]
* NCU01939: nonsense-mediated mRNA decay protein [K20223]
* NCU06578: KapG [K20224]
* nup-9 (NCU16337): nucleoporin-9 [K25201]
* NCU01820: exportin-1 [K14290]
* NCU04104: chromosome segregation protein Cse1 [K18423]
* NCU00134: exportin-T [K14288]
* NCU02387: nuclear import and export protein Msn5 [K14289]
* ran (NCU09269): ran-like [K07936]
* tef-1 (NCU02003): translation elongation factor-1 [K03231]
* NCU04187: cap binding protein [K12882]
* NCU00210: nuclear cap binding protein subunit 2 [K12883]
* NCU08663: nonsense-mediated mRNA decay protein 3 [K07562]
* NCU03226: Y14 protein [K12876]
* NCU04405: mago nashi protein [K12877]
* NCU01234: eukaryotic initiation factor 4A-12 [K13025; EC 5.6.2.7]
* NCU00159: Sin3-associated polypeptide Sap18 [K14324]
* NCU09901: hypothetical protein [K14325]
* NCU01793: RNA binding domain-containing protein [K12881]
* NCU07421: hypothetical protein [K12881]
* prd-6 (NCU04242): period-6 [K14326; EC 5.6.2.5, 5.6.2.3]
* NCU05267: nonsense-mediated mRNA decay factor [K14327]
* NCU03435: hypothetical protein [K14328]
* NCU09317: hypothetical protein [K14284]
* NCU03631: hypothetical protein [K14285]
* NCU09076: ATP-dependent RNA helicase [K12812; EC 5.6.2.7]
* NCU03285: hypothetical protein [K13171]
* NCU03232: RNA binding protein Pym [K14294]
* NCU07865: THO complex subunit Tho1 [K12878]
* NCU07002: THO complex component [K12879]
* NCU03239: hypothetical protein [K13174]
* NCU02753: WD repeat-containing protein [K12880]

## Related pathways
* mRNA surveillance pathway
